Organism: Roseateles asaccharophilus. Proteins placed by automatic annotation (unreviewed entries).

Other members. Genes: DFR39_102474 (A0A4V3CK36)

Pathway: lipooligosaccharide biosynthesis (bacterial outer membrane biogenesis) in Roseateles asaccharophilus.
